7,8-dihydroneopterin triphosphate biosynthesis in Medioppia subpectinata

Class: Cofactor biosynthesis. Proteins placed by automatic annotation (unreviewed entries).

Sub-pathway: 7,8-dihydroneopterin triphosphate from GTP
Step 1 of 1: GTP cyclohydrolase I (EC 3.5.4.16). Genes: OSB1V03_LOCUS18419 (A0A7R9LG37), OSB1V03_LOCUS8085 (A0A7R9Q0L4)
  GTP + H2O = 7,8-dihydroneopterin 3'-triphosphate + formate + H(+) [RHEA:17473]

Not placed at a step:
Other members. Genes: OSB1V03_LOCUS10474 (A0A7R9KVY5), OSB1V03_LOCUS21437 (A0A7R9LT53), OSB1V03_LOCUS22148 (A0A7R9LVX3)
